# Cellular respiration > oxidative phosphorylation > NADH dehydrogenase complex > non-core modules > beta subcomplex > component NDUFB7

Organism: Triticum aestivum
Source: MapMan bin assignment (PLAZA 5.0)

Genes assigned to this bin (3):
- LOC123093584 (NADH dehydrogenase [ubiquinone] 1 beta subcomplex subunit 7)
- LOC123098856 (NADH dehydrogenase [ubiquinone] 1 beta subcomplex subunit 7)
- LOC123105794 (NADH dehydrogenase [ubiquinone] 1 beta subcomplex subunit 7)

Identifier: 2.4.1.4.2.5
Parent bin: Cellular respiration > oxidative phosphorylation > NADH dehydrogenase complex > non-core modules > beta subcomplex
